Organism: Nocardioides panzhihuensis. Proteins placed by automatic annotation (unreviewed entries).

Other members. Genes: BJ988_002659 (A0A7Z0DLW1)

Pathway: phospholipid metabolism (lipid metabolism) in Nocardioides panzhihuensis.
